Organism: Quercus lobata
Source: MapMan bin assignment (PLAZA 5.0)

Subgroup 1 (5):
- QL02p058151
- QL03p014985
- LOC115958132 (THO complex subunit 4A-like)
- QL93p0100_0542
- LOC115987577 (RNA-binding (RRM/RBD/RNP motifs) family protein)

UAP56-associated factor (1):
- QL02p030259

MapMan bin: RNA processing > messenger ribonucleoparticle (mRNP) export > TREX/THO mRNP trafficking complex > mRNA export adaptor activities
Identifier: 16.10.1.2
Parent bin: RNA processing > messenger ribonucleoparticle (mRNP) export > TREX/THO mRNP trafficking complex
Child terms with annotated genes: RNA processing > messenger ribonucleoparticle (mRNP) export > TREX/THO mRNP trafficking complex > mRNA export adaptor activities > mRNA-binding adaptor (ALY/Tho4) (5); RNA processing > messenger ribonucleoparticle (mRNP) export > TREX/THO mRNP trafficking complex > mRNA export adaptor activities > UAP56-associated factor (UIEF) (1)
